Lipoprotein biosynthesis (N-acyl transfer) in Pelagerythrobacter rhizovicinus

Class: Protein modification. Proteins placed by automatic annotation (unreviewed entries).

Member: apolipoprotein N-acyltransferase (EC 2.3.1.269). Genes: lnt (ETX26_13885, A0A4Q2KLI3)
  N-terminal S-1,2-diacyl-sn-glyceryl-L-cysteinyl-[lipoprotein] + a glycerophospholipid = N-acyl-S-1,2-diacyl-sn-glyceryl-L-cysteinyl-[lipoprotein] + a 2-acyl-sn-glycero-3-phospholipid + H(+) [RHEA:48228]
